Organism: Peptoanaerobacter stomatis. Proteins placed by automatic annotation (unreviewed entries).

Sub-pathway: L-valine from pyruvate
Step 1 of 4: acetolactate synthase (EC 2.2.1.6). Genes: ilvB_2 (HMPREF1143_0725, J4WI20), ilvB_1 (HMPREF1143_0161, J5U3I3), ilvN (HMPREF1143_0162, J5U3J4)
  2 pyruvate + H(+) = (2S)-2-acetolactate + CO2 [RHEA:25249]
Step 2 of 4: ketol-acid reductoisomerase (NADP(+)) (EC 1.1.1.86); ketol-acid reductoisomerase [NAD(P)(+)] (EC 1.1.1.383). Genes: ilvC_2 (HMPREF1143_1553, J5U5G6), ilvC_1 (HMPREF1143_0163, J5W650)
  (2R)-2,3-dihydroxy-3-methylbutanoate + NADP(+) = (2S)-2-acetolactate + NADPH + H(+) [RHEA:22068]
  (2R,3R)-2,3-dihydroxy-3-methylpentanoate + NADP(+) = (S)-2-ethyl-2-hydroxy-3-oxobutanoate + NADPH + H(+) [RHEA:13493]
Step 3 of 4: dihydroxy-acid dehydratase (EC 4.2.1.9). Genes: ilvD (HMPREF1143_0724, J6HIF1)
  (2R)-2,3-dihydroxy-3-methylbutanoate = 3-methyl-2-oxobutanoate + H2O [RHEA:24809]
  (2R,3R)-2,3-dihydroxy-3-methylpentanoate = (S)-3-methyl-2-oxopentanoate + H2O [RHEA:27694]
Step 4 of 4: branched-chain-amino-acid transaminase (EC 2.6.1.42). Genes: ilvE (HMPREF1143_0124, J4VZF3)
  L-leucine + 2-oxoglutarate = 4-methyl-2-oxopentanoate + L-glutamate [RHEA:18321]
  L-isoleucine + 2-oxoglutarate = (S)-3-methyl-2-oxopentanoate + L-glutamate [RHEA:24801]
  L-valine + 2-oxoglutarate = 3-methyl-2-oxobutanoate + L-glutamate [RHEA:24813]

Pathway: L-valine biosynthesis (amino-acid biosynthesis) in Peptoanaerobacter stomatis.
